One subsystem of EMBL GEMs Edaphobacter aggregans DSM 19364, a genome-scale metabolic model of Edaphobacter aggregans DSM 19364: 3 reactions and 1 gene.
The model file names no subsystems; reactions are grouped by the subsystem or pathway that their identifiers have in BiGG, VMH, KEGG or MetaCyc, so a group may be only a fragment of its pathway.

- H2 + O2 + Phenylacetyl-CoA => 1,2-Dihydroxy-1,2-dihydrophenylacetyl-CoA in the cytosol. Phenylacetyl-CoA oxygenase/reductase, no gene assigned.
- H+ + L-Phenylalanine => CO2 + Phenethylamine in the cytosol. L-Phenylalanine carboxy-lyase (EC 4.1.1.53), no gene assigned.
- H2O + O2 + Phenethylamine => Hydrogen peroxide + Ammonium + Phenylacetaldehyde in the cytosol. Phenethylamine oxidase (EC 1.4.3.6), encoded by WP_035356538.1.

Subsystem: Phenylalanine metabolism